Organism: Limnohabitans parvus II-B4. Proteins placed by automatic annotation (unreviewed entries).

Sub-pathway: chorismate from D-erythrose 4-phosphate and phosphoenolpyruvate
Step 1 of 7: 3-deoxy-7-phosphoheptulonate synthase (EC 2.5.1.54). Genes: B9Z37_06855 (A0A315ECE6), B9Z37_04870 (A0A315EDE3)
  D-erythrose 4-phosphate + phosphoenolpyruvate + H2O = 7-phospho-2-dehydro-3-deoxy-D-arabino-heptonate + phosphate [RHEA:14717]
Step 2 of 7: 3-dehydroquinate synthase (EC 4.2.3.4). Genes: aroB (B9Z37_13250, A0A315E2K3)
  7-phospho-2-dehydro-3-deoxy-D-arabino-heptonate = 3-dehydroquinate + phosphate [RHEA:21968]
Step 3 of 7: 3-dehydroquinate dehydratase (EC 4.2.1.10). Genes: aroQ (B9Z37_10580, A0A315E8U0)
  3-dehydroquinate = 3-dehydroshikimate + H2O [RHEA:21096]
Step 4 of 7: shikimate dehydrogenase (NADP(+)) (EC 1.1.1.25). Genes: aroE (B9Z37_10530, A0A315E8Y5)
  shikimate + NADP(+) = 3-dehydroshikimate + NADPH + H(+) [RHEA:17737]
Step 5 of 7: shikimate kinase (EC 2.7.1.71). Genes: aroK (B9Z37_14035, A0A315E5M9), aroK (B9Z37_13245, A0A315E707)
  shikimate + ATP = 3-phosphoshikimate + ADP + H(+) [RHEA:13121]
Step 6 of 7: 3-phosphoshikimate 1-carboxyvinyltransferase (EC 2.5.1.19). Genes: aroA (B9Z37_03120, A0A315EC59)
  3-phosphoshikimate + phosphoenolpyruvate = 5-O-(1-carboxyvinyl)-3-phosphoshikimate + phosphate [RHEA:21256]
Step 7 of 7: chorismate synthase (EC 4.2.3.5). Genes: aroC (B9Z37_11340, A0A315E904)
  5-O-(1-carboxyvinyl)-3-phosphoshikimate = chorismate + phosphate [RHEA:21020]

Pathway: chorismate biosynthesis (metabolic intermediate biosynthesis) in Limnohabitans parvus II-B4.
